Tetrahydrofolate interconversion in Pycnonotus jocosus

Class: One-carbon metabolism. Proteins placed by automatic annotation (unreviewed entries).

Member: glycine hydroxymethyltransferase (EC 2.1.2.1). Genes: Shmt1 (PYCJOC_R04836, A0A7L2P6R0)
  (6R)-5,10-methylene-5,6,7,8-tetrahydrofolate + glycine + H2O = (6S)-5,6,7,8-tetrahydrofolate + L-serine [RHEA:15481]
Member: methylenetetrahydrofolate reductase (NADPH) (EC 1.5.1.53); methylenetetrahydrofolate reductase [NAD(P)H] (EC 1.5.1.20). Genes: Mthfr (PYCJOC_R07812, A0A7L2NQ37)
  (6S)-5-methyl-5,6,7,8-tetrahydrofolate + NADP(+) = (6R)-5,10-methylene-5,6,7,8-tetrahydrofolate + NADPH + H(+) [RHEA:19817]
Member: methenyltetrahydrofolate cyclohydrolase (EC 3.5.4.9); formate--tetrahydrofolate ligase (EC 6.3.4.3). Genes: Mthfd1 (PYCJOC_R11009, A0A7L2NVK7)
  (6R)-5,10-methenyltetrahydrofolate + H2O = (6R)-10-formyltetrahydrofolate + H(+) [RHEA:23700]
  (6S)-5,6,7,8-tetrahydrofolate + formate + ATP = (6R)-10-formyltetrahydrofolate + ADP + phosphate [RHEA:20221]
Other members. Genes: Mthfd1l (PYCJOC_R02336, A0A7L2NN75), Shmt2 (PYCJOC_R11285, A0A7L2NRI7)
